A KEGG organism pathway
Organism: Lacrimispora sinapis (Prokaryotes > Bacteria > Clostridia > Lacrimispora)
Genes are placed on KEGG's reference pathway by orthology. The organism may not use every step.
Only part of this genome's gene assignments is listed here.

## Reactions
Indole-3-acetaldehyde => Indole-3-acetate. Indole-3-acetaldehyde + NAD+ + H2O <=> Indole-3-acetate + NADH + H+ (R02678, EC 1.2.1.3). Catalysed by aldehyde dehydrogenase (NAD+): VIG27_16470.
5-Hydroxyindoleacetaldehyde => 5-Hydroxyindoleacetate. 5-Hydroxyindoleacetaldehyde + NAD+ + H2O <=> 5-Hydroxyindoleacetate + H+ + NADH (R04903, EC 1.2.1.3). Catalysed by aldehyde dehydrogenase (NAD+): VIG27_16470.

Name of this pathway: Tryptophan metabolism - Lacrimispora sinapis
KEGG pathway lsia00380
Class: Metabolism > Amino acid metabolism
